Folate biosynthesis in Thalassobaculum salexigens DSM 19539
Subsystem of EMBL GEMs Thalassobaculum salexigens DSM 19539, a genome-scale metabolic model of Thalassobaculum salexigens DSM 19539. It holds 3 reactions and 1 gene.
The model file names no subsystems; reactions are grouped by the subsystem or pathway that their identifiers have in BiGG, VMH, KEGG or MetaCyc, so a group may be only a fragment of its pathway.

reaction | equation | compartment | EC | gene rule | PMID
DHNPA_1: Dihydroneopterin aldolase | Dihydroneopterin => Glycolaldehyde + 2 Amino 4 hydroxy 6 hydroxymethyl 7 8 dihydropteridine | cytosol | - | - | -
DHPS: Dihydropteroate synthase | 4-Aminobenzoate + 2 Amino 4 hydroxy 6 hydroxymethyl 7 8 dihydropteridine => Dihydropteroate + H2O | cytosol | - | WP_028793967.1 | -
PABB | Chorismate + Ammonium => 4-amino-4-deoxychorismate + H2O | cytosol | 2.6.1.85 | - | -